Proteasome - Silene latifolia (white campion)
KEGG pathway slaf03050
Organism: Silene latifolia (white campion) (Eukaryotes > Plants > Eudicots > Pink family)
The steps and any description are KEGG's general ones. This genome's genes are matched to them by orthology.
Only part of this genome's gene assignments is listed here.
Class: Genetic Information Processing > Folding, sorting and degradation

[Genes]
- 141643683: 20S proteasome subunit alpha 6 [K02725; EC 3.4.25.1]
- 141611033: 20S proteasome subunit alpha 7 [K02727; EC 3.4.25.1]
- 141592510: 20S proteasome subunit alpha 1 [K02730; EC 3.4.25.1]
- 141610782: proteasome subunit beta type-3-A [K02735; EC 3.4.25.1]
- 141644399: proteasome subunit beta type-5-like [K02737; EC 3.4.25.1]
- 141598588: 20S proteasome subunit beta 2 [K02739; EC 3.4.25.1]
- 141632330: 26S proteasome non-ATPase regulatory subunit 8 homolog A-like [K03031]
- 141642141: 26S proteasome regulatory subunit N2 [K03032]
- 141605672: 26S proteasome non-ATPase regulatory subunit 12 homolog A-like [K03035]
- 141587099: 26S proteasome non-ATPase regulatory subunit 13 homolog B [K03039]
- 141607793: 26S proteasome non-ATPase regulatory subunit 13 homolog B-like [K03039]
- 141641999: 26S proteasome regulatory subunit 7 [K03061]
- 141657298: 26S proteasome regulatory subunit 7-like [K03061]
- 141603612: 26S proteasome regulatory subunit T3 [K03063]
- 141598611: 26S proteasome regulatory subunit T4 [K03064]
- 141612000: 26S proteasome regulatory subunit N13 [K06691]
- 141619851: proteasome activator subunit 4-like isoform X1 [K06699]
- 141652636: 26 proteasome complex subunit DSS1 [K10881]
